Organism: Salvia bowleyana
Source: MapMan bin assignment (PLAZA 5.0)

Genes assigned to this bin (4):
SalBow4G0199, SalBow3G2043, SalBow3G0126, SalBow6G0492

MapMan bin: Vesicle trafficking > post-Golgi trafficking > vesicle tethering > RAB-GTPase activities > C-class RAB GTPase
Identifier: 22.3.4.1.3
Parent bin: Vesicle trafficking > post-Golgi trafficking > vesicle tethering > RAB-GTPase activities
